One subsystem of EMBL GEMs Algoriphagus resistens NH1, a genome-scale metabolic model of Algoriphagus resistens NH1: 11 reactions and 13 genes.
The model file names no subsystems; reactions are grouped by the subsystem or pathway that their identifiers have in BiGG, VMH, KEGG or MetaCyc, so a group may be only a fragment of its pathway.

1. 3-deoxy -D-manno-octulosonic -acid 8-phosphate synthase, EC 2.5.1.55
   D-Arabinose 5-phosphate + H2O + Phosphoenolpyruvate -> 3-Deoxy-D-manno-octulosonate 8-phosphate + Phosphate  (cytosol)
   Genes: WP_057937657.1

2. 3-deoxy-manno-octulosonate-8-phosphatase, EC 3.1.3.45
   H2O + 3-Deoxy-D-manno-octulosonate 8-phosphate -> 3-Deoxy-D-manno-2-octulosonate + Phosphate  (cytosol)
   Genes: WP_057937656.1

3. 3-deoxy-manno-octulosonate cytidylyltransferase, EC 2.7.7.38
   CTP + 3-Deoxy-D-manno-2-octulosonate -> CMP-3-deoxy-D-manno-octulosonate + Diphosphate  (cytosol)
   Genes: WP_057936000.1 or WP_057936619.1

4. 3-deoxy-D-manno-octulosonic acid transferase, EC 2.4.99.12
   CMP-3-deoxy-D-manno-octulosonate + 2,3,2'3'-Tetrakis(beta-hydroxymyristoyl)-D-glucosaminyl-1,6-beta-D-glucosamine 1,4'-bisphosphate -> CMP + H+ + KDO-lipid IV(A)  (cytosol)
   Genes: WP_057939516.1

5. 3-deoxy-D-manno-octulosonic acid transferase, EC 2.4.99.13
   CMP-3-deoxy-D-manno-octulosonate + KDO-lipid IV(A) -> CMP + H+ + KDO(2)-lipid IV(A)  (cytosol)
   Genes: WP_057939516.1

6. UDP-N-acetylglucosamine acyltransferase, EC 2.3.1.129
   (R)-3-Hydroxytetradecanoyl-[acyl-carrier protein] + UDP-N-acetyl-D-glucosamine <-> Acyl carrier protein + UDP-3-O-(3-hydroxytetradecanoyl)-N-acetylglucosamine  (cytosol)
   Genes: WP_057938406.1 or WP_057939393.1 or (WP_057939393.1 and WP_057940051.1)

7. UDP-3-O-acetylglucosamine deacetylase, EC 3.5.1.108
   H2O + UDP-3-O-(3-hydroxytetradecanoyl)-N-acetylglucosamine -> Acetate + UDP-3-O-(3-hydroxytetradecanoyl)-D-glucosamine  (cytosol)
   Genes: WP_057938405.1

8. UDP-3-O-(3-hydroxymyristoyl)glucosamine acyltransferase, EC 2.3.1.191
   (R)-3-Hydroxytetradecanoyl-[acyl-carrier protein] + UDP-3-O-(3-hydroxytetradecanoyl)-D-glucosamine -> Acyl carrier protein + H+ + UDP-2,3-bis(3-hydroxytetradecanoyl)glucosamine  (cytosol)
   Genes: WP_057938404.1

9. Lipid A disaccaride synthase, EC 2.4.1.182
   2,3-Bis(3-hydroxytetradecanoyl)-beta-D-glucosaminyl 1-phosphate + UDP-2,3-bis(3-hydroxytetradecanoyl)glucosamine -> H+ + Lipid A Disaccharide + UDP  (cytosol)
   Genes: WP_057939961.1

10. Tetraacyldisaccharide 4'kinase, EC 2.7.1.130
   ATP + Lipid A Disaccharide -> ADP + H+ + 2,3,2'3'-Tetrakis(beta-hydroxymyristoyl)-D-glucosaminyl-1,6-beta-D-glucosamine 1,4'-bisphosphate  (cytosol)
   Genes: WP_057937284.1

11. UDP-sugar hydrolase, EC 3.6.1.54
   H2O + UDP-2,3-bis(3-hydroxytetradecanoyl)glucosamine -> 2 H+ + 2,3-Bis(3-hydroxytetradecanoyl)-beta-D-glucosaminyl 1-phosphate + UMP  (cytosol)
   Genes: WP_087149433.1

Genes: WP_057936000.1, WP_057936619.1, WP_057937656.1, WP_057937657.1, WP_057939961.1, WP_057939516.1, WP_057937284.1, WP_057938404.1, WP_057938406.1, WP_057939393.1, WP_057940051.1, WP_057938405.1, WP_087149433.1

Subsystem: Lipopolysaccharide Biosynthesis / Recycling